Organism: Oryza barthii

Inferred computationally, by protein orthology, from the curated rice pathway; names of forms and residue numbers follow that pathway's proteins.

Steps (the source gives no order; links and order are inferred where one step's product is used by another):

Reaction 1: Arsenate import by PT1
Reaction: arsenate [extracellular region] => arsenate [cytosol]
Enzyme or catalyst: OBART03G03940 [plasma membrane], arsenate ion transmembrane transporter activity
Where:
  arsenate = arsenic acid
Next: step 3

Reaction 2: Arsenate import by PT4
Reaction: arsenate [extracellular region] => arsenate [cytosol]
Enzyme or catalyst: OBART04G03320 [plasma membrane], arsenate ion transmembrane transporter activity
Next: step 3

Reaction 3: Conversion of As(V) to As(III)
Reaction: arsenate + GSH => GSSG + arsenite(3-)
Compartment: cytosol
Enzyme or catalyst: As(V) reductase, arsenate reductase (glutaredoxin) activity (EC 1.20.4.1)
Where:
  GSH = glutathionate(1-)
  GSSG = glutathione disulfide(2-)
  As(V) reductase = any of OBART02G00230, OBART04G05250, OBART02G04390
Next: step 4

Reaction 4: Arsenite export Lsi2
Reaction: arsenite(3-) [cytosol] => arsenite(3-) [extracellular region]
Enzyme or catalyst: OBART03G00530 [plasma membrane], arsenite transmembrane transporter activity
Next: step 5, step 6

Reaction 5: Arsenite import by aquaporins
Reaction: arsenite(3-) [extracellular region] => arsenite(3-) [cytosol]
Enzyme or catalyst: Aquaporins [plasma membrane], arsenite transmembrane transporter activity
Where:
  Aquaporins = any of OBART02G09790, OBART06G08130, OBART10G15550, OBART04G05050, OBART09G18110
Next: step 4

Reaction 6: Arsenite import by NRAMP1
Reaction: arsenite(3-) [extracellular region] => arsenite(3-) [cytosol]
Enzyme or catalyst: OBART07G09340 [plasma membrane], arsenite transmembrane transporter activity
Next: step 4

Reaction 7: DMAA import
Reaction: DMAA [extracellular region] => DMAA [cytosol]
Enzyme or catalyst: OBART02G32340 [plasma membrane], obsolete inorganic molecular entity transmembrane transporter activity
Where:
  DMAA = dimethylarsinic acid

Reaction 8: MMAA import
Reaction: MMAA [extracellular region] => MMAA [cytosol]
Where:
  MMAA = methylarsonic acid

Reaction 9: Sequesteration of As(III)
Reaction: As(III)-PC [cytosol] => As(III)-PC [plant-type vacuole]
Enzyme or catalyst: OBART04G26040 [plant-type vacuole membrane], ATPase-coupled arsenite transmembrane transporter activity (EC 7.3.2.7)
Where:
  As(III)-PC = complex of GSH, arsenite(3-)

Members (14): OBART02G00230, OBART02G04390, OBART02G09790, OBART02G32340, OBART03G00530, OBART03G03940, OBART04G03320, OBART04G05050, OBART04G05250, OBART04G26040, OBART06G08130, OBART07G09340, OBART09G18110, OBART10G15550

Pathway: Arsenic uptake and detoxification
Plant Reactome R-OBA-9618218; GO: arsenate ion transmembrane transport (GO:1901684)

Parent pathway: Response to heavy metals